AGORA2 Leminorella grimontii ATCC 33999: Exchange/demand reaction
Organism: Leminorella grimontii ATCC 33999
153 reactions and 100 genes.
Reactions are grouped by the subsystem they have in other AGORA2 strains.

1. Demand for ATP, Cytosolic
   ATP + H2O → ADP + H+ + phosphate  (cytoplasm)

2. DNA replication
   → DNA replication  (cytoplasm)
   Genes: (g.206563.CDS.1249 or g.206563.CDS.1285) and (g.206563.CDS.1722 or g.206563.CDS.1022) and unknown gene and g.206563.CDS.3534 and unknown genes and g.206563.CDS.697 and g.206563.CDS.2852 and g.206563.CDS.1924 and g.206563.CDS.2618 and g.206563.CDS.566 and g.206563.CDS.1908 and g.206563.CDS.1012 and g.206563.CDS.2882 and g.206563.CDS.1247 and unknown genes and g.206563.CDS.1692 and g.206563.CDS.3595 and unknown genes and g.206563.CDS.3338 and g.206563.CDS.242

3. Protein biosynthesis
   → Protein biosynthesis  (cytoplasm)
   Genes: g.206563.CDS.3606 and g.206563.CDS.2175 and g.206563.CDS.477 and g.206563.CDS.3554 and g.206563.CDS.3136 and unknown gene and g.206563.CDS.3548 and g.206563.CDS.641 and g.206563.CDS.2850 and unknown gene and g.206563.CDS.1653 and g.206563.CDS.2600 and g.206563.CDS.3729 and g.206563.CDS.973 and g.206563.CDS.372 and g.206563.CDS.450 and g.206563.CDS.3447 and unknown gene and g.206563.CDS.3651 and g.206563.CDS.3455 and g.206563.CDS.3251 and g.206563.CDS.3019 and g.206563.CDS.2780 and g.206563.CDS.2700 and g.206563.CDS.3518 and g.206563.CDS.123 and g.206563.CDS.1480 and g.206563.CDS.3470 and g.206563.CDS.1729 and g.206563.CDS.3763 and g.206563.CDS.1307 and g.206563.CDS.2736 and g.206563.CDS.309 and g.206563.CDS.3462 and g.206563.CDS.3619 and g.206563.CDS.3587 and g.206563.CDS.3741 and g.206563.CDS.1268 and g.206563.CDS.1649 and g.206563.CDS.1718 and g.206563.CDS.3359 and g.206563.CDS.3715 and g.206563.CDS.735 and g.206563.CDS.2888 and unknown gene and g.206563.CDS.3739 and unknown gene and g.206563.CDS.1364 and g.206563.CDS.3644 and g.206563.CDS.2144 and g.206563.CDS.1230 and g.206563.CDS.1868 and g.206563.CDS.1707 and g.206563.CDS.2500 and g.206563.CDS.1840 and g.206563.CDS.790 and unknown gene and g.206563.CDS.1827 and g.206563.CDS.303 and g.206563.CDS.1312 and g.206563.CDS.2243 and g.206563.CDS.858 and g.206563.CDS.2561 and g.206563.CDS.3191 and g.206563.CDS.3364 and g.206563.CDS.3272 and g.206563.CDS.139 and g.206563.CDS.3490 and g.206563.CDS.1826 and g.206563.CDS.3607 and g.206563.CDS.817 and g.206563.CDS.3003 and g.206563.CDS.3424 and unknown gene and g.206563.CDS.2183 and g.206563.CDS.2101 and (g.206563.CDS.3177 or g.206563.CDS.2693)

4. RNA transcription
   → RNA transcription  (cytoplasm)
   Genes: g.206563.CDS.3325 and g.206563.CDS.1329 and g.206563.CDS.1825 and unknown gene and g.206563.CDS.2739 and g.206563.CDS.3411 and g.206563.CDS.3510 and g.206563.CDS.2139 and g.206563.CDS.3533 and unknown gene and g.206563.CDS.2633 and g.206563.CDS.1910 and g.206563.CDS.2215

Boundary reactions, cytoplasm, leaves the system: 4-Hydroxy-benzyl alcohol; 5-deoxyribose; 5-Methylthio-D-ribose; Hydroquinone; 5-Deoxyadenosine; L-homocysteine; KDO(2)-lipid IV(A) with laurate.

Boundary reactions, cytoplasm, both ways: 4,5-dihydroxy-2,3-pentanedione; Produced biomass.

Boundary reactions, extracellular, both ways: 2-Dehydro-3-deoxy-D-gluconate; L-dopa; 3-methyl-2-oxopentanoate; 4-Aminobenzoate; 5-hydroxy-L-tryptophan; L-cysteate(1-); Acetate; Acetoacetate; Acetaldehyde; N-acetyl-D-glucosamine; Adenosylcobalamin; 2-Oxoglutarate; L-alanyl-L-aspartate; L-alanyl-L-glutamine; L-alanyl-L-glutamate; L-alanylglycine; L-alanyl-L-histidine; L-alanyl-L-leucine; L-alanyl-L-threonine; L-arabinose; Arbutin; L-arginine; L-aspartate; (R)-3-hydroxybutyrate; Butyrate; butanesulfonate; calcium(2+); Cob(I)alamin; Cob(II)alamin; Cadmium; L-cysteinylglycine; Citrate; Chloride; Carbon dioxide; Co2+; L-Carnitine; cytosine; crotonobetaine; Cu2+; Dopamine; 2-deoxy-D-ribose; ethanesulfonate; Ethanol; Fe2+; Fe3+; Ferrichrome; Formate; D-Fructose; Fumarate; D-Galactarate; D-Galactonate; galactitol; D-Glucosamine; gamma-butyrobetaine; D-glucose; D-gluconate; D-glucarate(2-); L-glutamine; L-glutamate; Glycine; Glycyl-L-asparagine; Glycyl-L-aspartate; glycine betaine; Glycerol; Glycerol 3-phosphate; Gly-Cys; Glycyl-L-glutamine; Glycyl-L-glutamate; Glycylleucine; Glycyl-L-methionine; Glycylphenylalanine; Glycylproline; Glycyl-L-tyrosine; Guanine; proton; Water; Hexadecanoate (n-C16:0); hexanesulfonate; Hg2+; Hypoxanthine; L-isoleucine; Indole; Isethionic acid; potassium; D-lactate; L-lactate; L-leucine; L-lysine; L-malate; Maltose; D-Mannose; D-Methionine; L-methionine; L-methionyl-L-alanine; L-Methionine Sulfoxide; magnesium; Mn2+; D-Mannitol; 3-(n-Morpholino)Propanesulfonic Acid; methanesulfonate; Sodium; Nicotinate; Ammonium; Nitrite; Nitrate; O2; octadecanoate (n-C18:0); Lead; L-phenylalanine; hydrogenphosphate; (R)-Pantothenate; Diphosphate; L-proline; Putrescine; Pyridoxamine; Pyridoxal; Pyridoxine; D-ribose; Salicin; D-glucitol; L-serine; sulfate; Spermidine; Serotonin; Succinate; Sucrose; sulfoacetate; Taurine; Thiamin; Trehalose; L-tryptophan; Tryptamine; thiosulfate(2-); tetradecanoate (n-C14:0); L-tyrosine; uracil; L-valine; Xanthine; aldehydo-D-xylose; Zinc.